Organism: Hansenula anomala. Proteins placed by automatic annotation (unreviewed entries).

Member: thymidylate synthase (EC 2.1.1.45). Genes: WICANDRAFT_36373 (A0A1E3NWJ3)
  dUMP + (6R)-5,10-methylene-5,6,7,8-tetrahydrofolate = 7,8-dihydrofolate + dTMP [RHEA:12104]

Pathway: dTTP biosynthesis (pyrimidine metabolism) in Hansenula anomala.
